A KEGG organism pathway
Organism: Glycine max (soybean) (Eukaryotes > Plants > Eudicots > Pea family)
Derived from the reference map by orthology, which does not show that the pathway is active here.

## Reaction sequence 1
1. L-Aspartate => Iminoaspartate. L-Aspartate + Oxygen <=> Iminoaspartate + Hydrogen peroxide (R00481, EC 1.4.3.16). Catalysed by L-aspartate oxidase: 100782806.
2. Iminoaspartate => Quinolinate. Quinolinate + 2 H2O + Orthophosphate <=> Iminoaspartate + Glycerone phosphate (R04292, EC 2.5.1.72). Catalysed by quinolinate synthase: 100780834, 100809253.
3. Quinolinate => Nicotinate D-ribonucleotide. Nicotinate D-ribonucleotide + Diphosphate + CO2 <=> Quinolinate + 5-Phospho-alpha-D-ribose 1-diphosphate (R03348, EC 2.4.2.19). Catalysed by nicotinate-nucleotide pyrophosphorylase (carboxylating): 100776131, 100794013.
4. Nicotinate D-ribonucleotide <=> Deamino-NAD+. ATP + Nicotinate D-ribonucleotide <=> Diphosphate + Deamino-NAD+ (R03005, EC 2.7.7.1, 2.7.7.18). Catalysed by nicotinamide mononucleotide adenylyltransferase: 100776880, 100788396, 100793809.
5. Deamino-NAD+ => NAD+. ATP + Deamino-NAD+ + L-Glutamine + H2O <=> AMP + Diphosphate + NAD+ + L-Glutamate (R00257, EC 6.3.5.1). Catalysed by NAD+ synthase (glutamine-hydrolysing): 100777145, 100804904.

## Further reactions
* Nicotinate D-ribonucleotide <=> Nicotinate. Nicotinate D-ribonucleotide + Diphosphate + ADP + Orthophosphate <=> Nicotinate + 5-Phospho-alpha-D-ribose 1-diphosphate + ATP + H2O + H+ (R01724, EC 6.3.4.21). Catalysed by nicotinate phosphoribosyltransferase: 100796825, 100797545, 100799223.
* Nicotinate D-ribonucleotide => Nicotinate D-ribonucleoside. Nicotinate D-ribonucleotide + H2O <=> Nicotinate D-ribonucleoside + Orthophosphate (R03346, EC 3.1.3.5, 3.1.3.-). Catalysed by 5'/3'-nucleotidase: 100776267, 100779772, 100785738, 100790833, 100792340, 100808698, 100814744; pyrimidine and pyridine-specific 5'-nucleotidase: 100775435, 100786323, 100814291.
* Nicotinate D-ribonucleoside => Nicotinate. Nicotinate D-ribonucleoside + H2O <=> Nicotinate + D-Ribose (R10046, EC 3.2.2.3). Catalysed by uridine nucleosidase: 100787563, 100787754, 100804545, 100818908.
* Deamino-NAD+ => Nicotinate D-ribonucleotide. Deamino-NAD+ + H2O <=> AMP + Nicotinate D-ribonucleotide (R03004, EC 3.6.1.22, 3.6.1.9). Catalysed by ectonucleotide pyrophosphatase/phosphodiesterase family member 1/3: 100789438, 100793652, 100800630; NAD+ diphosphatase: 100780473, 100793335; ADP-ribose/NAD+ diphosphatase: 100778567, 100783941, 100801176, 100810351, 100818821, 100819062, 106795478.
* Nicotinamide => Nicotinate. Nicotinamide + H2O <=> Nicotinate + Ammonia (R01268, EC 3.5.1.19). Catalysed by nicotinamidase: 100796282, 100814228; nicotinamidase: 100783081.
* NAD+ => Nicotinamide D-ribonucleotide. NAD+ + H2O <=> AMP + Nicotinamide D-ribonucleotide (R00103, EC 3.6.1.22, 3.6.1.9). Catalysed by ectonucleotide pyrophosphatase/phosphodiesterase family member 1/3: 100789438, 100793652, 100800630; NAD+ diphosphatase: 100780473, 100793335; ADP-ribose/NAD+ diphosphatase: 100778567, 100783941, 100801176, 100810351, 100818821, 100819062, 106795478.
* Nicotinamide D-ribonucleotide <=> NAD+. ATP + Nicotinamide D-ribonucleotide <=> Diphosphate + NAD+ (R00137, EC 2.7.7.1, 2.7.7.18). Catalysed by nicotinamide mononucleotide adenylyltransferase: 100776880, 100788396, 100793809.
* NAD+ => NADP+. ATP + NAD+ <=> ADP + NADP+ (R00104, EC 2.7.1.23). Catalysed by NAD+ kinase: 100782844, 100788107, 100790441, 100791488, 100796381, 100806276, 100813625, 100820030.
* NAD+ => Nicotinamide. NAD+ + Histone N6-acetyl-L-lysine + H2O <=> Nicotinamide + Histone-L-lysine + O-Acetyl-ADP-ribose + H+ (R10633, EC 2.3.1.286). Catalysed by NAD-dependent protein deacetylase/lipoamidase sirtuin 4: SRT2 (100814918), SRT1 (100815194); NAD-dependent protein deacetylase sirtuin 6: 100784468, SRT4 (100803586).
* NAD+ => Nicotinamide. NAD+ + Protein N6-acetyl-L-lysine + H2O <=> Nicotinamide + Protein lysine + O-Acetyl-ADP-ribose + H+ (R10634, EC 2.3.1.286). Catalysed by NAD-dependent protein deacetylase/lipoamidase sirtuin 4: SRT2, SRT1; NAD-dependent protein deacetylase sirtuin 6: 100784468, SRT4.
* Nicotinamide D-ribonucleotide => Nicotinamide-beta-riboside. Nicotinamide D-ribonucleotide + H2O <=> Nicotinamide-beta-riboside + Orthophosphate (R02323, EC 3.1.3.5, 3.1.3.-). Catalysed by 5'/3'-nucleotidase: 100776267, 100779772, 100785738, 100790833, 100792340, 100808698, 100814744; pyrimidine and pyridine-specific 5'-nucleotidase: 100775435, 100786323, 100814291.
* Nicotinamide-beta-riboside => Nicotinamide. Nicotinamide-beta-riboside + H2O <=> Nicotinamide + D-Ribose (R01273, EC 3.2.2.3). Catalysed by uridine nucleosidase: 100787563, 100787754, 100804545, 100818908.

## Compounds on the reference map, across all species
NAD+; NADP+; Pyruvate; Succinate; L-Aspartate; Glycerone phosphate; Fumarate; Nicotinamide; Propanoate; Succinate semialdehyde; Nicotinate; 4-Aminobutanoate; Nicotinamide D-ribonucleotide; Nicotine; Deamino-NAD+; 2,3-Dimethylmaleate; 6-Hydroxynicotinate; (S)-6-Hydroxynicotine; 2,5-Dihydroxypyridine; Nicotinate D-ribonucleotide; 6-Hydroxypseudooxynicotine; Maleic acid; Maleamate; Methylitaconate; 1-Methylnicotinamide; 2-Methyleneglutarate; (R)-6-Hydroxynicotine; 2,6-Dihydroxypyridine; Nicotinamide-beta-riboside; 2,3,6-Trihydroxypyridine; (2R,3S)-2,3-Dimethylmalate; Quinolinate; 6-Oxo-1,4,5,6-tetrahydronicotinate; Nicotinurate; Iminoaspartate; Nicotinate D-ribonucleoside; N1-Methyl-2-pyridone-5-carboxamide; N1-Methyl-4-pyridone-5-carboxamide; 1-Methylpyrrolinium; 2,6-Dihydroxynicotinate; 2,6-Dihydroxypseudooxynicotine; 4-Methylaminobutyrate; 2,6-Dihydroxy-N-methylmyosmine; Blue pigment; 2-Formylglutarate; (R)-Nicotine; (S)-2-(Hydroxymethyl)glutarate; N-Formylmaleamic acid; 4-Oxo-1-(3-pyridyl)-1-butanone; 3-Succinoylpyridine; 6-Hydroxy-3-succinoylpyridine; Pseudooxynicotine; 3,3'-Bipyridine-2,2',5,5',6,6'-hexol; N-Methylmyosmine; 5-(6-Hydroxypyridin-3-yl)-1-methyl-3,4-dihydro-2H-pyrrol-1-ium

Name of this pathway: Nicotinate and nicotinamide metabolism - Glycine max (soybean)
KEGG pathway gmx00760
Class: Metabolism > Metabolism of cofactors and vitamins

## Modules complete in this genome
* NAD biosynthesis, aspartate => quinolinate => NAD (M00115)

## Related pathways
* Citrate cycle (TCA cycle); Alanine, aspartate and glutamate metabolism; Tryptophan metabolism; Pyruvate metabolism; C5-Branched dibasic acid metabolism; Tropane, piperidine and pyridine alkaloid biosynthesis

## References
* BEHRMAN EJ and STANIER RY. The bacterial oxidation of nicotinic acid. J Biol Chem 228:923-45 (1957)
* Alhapel A et al. Molecular and functional analysis of nicotinate catabolism in Eubacterium barkeri. Proc Natl Acad Sci U S A 103:12341-6 (2006) doi:10.1073/pnas.0601635103
* Baitsch D et al. Gene cluster on pAO1 of Arthrobacter nicotinovorans involved in degradation of the plant alkaloid nicotine: cloning, purification, and characterization of 2,6-dihydroxypyridine 3-hydroxylase. J Bacteriol 183:5262-7 (2001) doi:10.1128/JB.183.18.5262-5267.2001
* Sachelaru P et al. An alpha/beta-fold C--C bond hydrolase is involved in a central step of nicotine catabolism by Arthrobacter nicotinovorans. J Bacteriol 187:8516-9 (2005) doi:10.1128/JB.187.24.8516-8519.2005
* Gherna RL et al. The bacterial oxidation of nicotine. VI. The metabolism of 2,6-dihydroxypseudooxynicotine. J Biol Chem 240:3669-74 (1965) PMID:5835946
* Galeazzi L et al. Identification of nicotinamide mononucleotide deamidase of the bacterial pyridine nucleotide cycle reveals a novel broadly conserved amidohydrolase family. J Biol Chem 286:40365-75 (2011) doi:10.1074/jbc.M111.275818
